EMBL GEMs Rubinisphaera brasiliensis DSM 5305: Citric Acid Cycle
Organism: Rubinisphaera brasiliensis DSM 5305
11 reactions and 12 genes.
The model file names no subsystems; reactions are grouped by the subsystem or pathway that their identifiers have in BiGG, VMH, KEGG or MetaCyc, so a group may be only a fragment of its pathway.

1. Oxoglutarate dehydrogenase (dihydrolipoamide S-succinyltransferase), EC 2.3.1.61
   CoA + S Succinyldihydrolipoamide => Succinyl-CoA + Dihydrolipoamide  (cytosol)
   Genes: WP_013626801.1

2. Succinyl-CoA synthetase (ADP-forming), EC 6.2.1.5
   ATP + CoA + Succinate <=> ADP + Phosphate + Succinyl-CoA  (cytosol)
   Genes: WP_013629176.1 and WP_013629178.1

3. 2-Oxogluterate dehydrogenase, EC 2.3.1.61
   2-Oxoglutarate + CoA + NAD+ => CO2 + NADH + Succinyl-CoA  (cytosol)
   Genes: (WP_013626800.1 and WP_013626801.1 and WP_013627146.1) or (WP_013626801.1 and WP_013627146.1 and WP_013630809.1)

4. Fumarase, EC 4.2.1.2
   Fumarate + H2O <=> L-Malate  (cytosol)
   Genes: WP_013627712.1

5. Malate dehydrogenase, EC 1.1.1.37
   L-Malate + NAD+ <=> H+ + NADH + Oxaloacetate  (cytosol)
   Genes: WP_013629062.1 or WP_013629240.1

6. Citrate synthase, EC 2.3.3.3
   Acetyl-CoA + H2O + Oxaloacetate => Citrate + CoA + H+  (cytosol)
   Genes: WP_013626679.1

7. Aconitase, EC 4.2.1.3
   Citrate <=> Isocitrate  (cytosol)
   Genes: WP_013628297.1

8. Aconitase (half-reaction B, Isocitrate hydro-lyase), EC 4.2.1.3
   Cis-Aconitate + H2O <=> Isocitrate  (cytosol)
   Genes: WP_013628297.1

9. Aconitase (half-reaction A, Citrate hydro-lyase), EC 4.2.1.3
   Citrate <=> Cis-Aconitate + H2O  (cytosol)
   Genes: WP_013628297.1

10. 2 oxoglutarate decarboxylase, EC 4.1.1.71
   2-Oxoglutarate + H+ => CO2 + Succinic semialdehyde  (cytosol)
   Genes: WP_013627146.1

11. Succinate dehydrogenase, EC 1.3.5.1
   FADH2 + Fumarate => FAD + Succinate  (cytosol)
   Genes: WP_013628573.1